L-tryptophan biosynthesis in Amantichitinum ursilacus

Class: Amino-acid biosynthesis. Proteins placed by automatic annotation (unreviewed entries).

Sub-pathway: L-tryptophan from chorismate
Step 1 of 5: anthranilate synthase (EC 4.1.3.27). Genes: trpE (WG78_02290, A0A0N0GRI1)
  chorismate + L-glutamine = anthranilate + pyruvate + L-glutamate + H(+) [RHEA:21732]
Step 2 of 5: anthranilate phosphoribosyltransferase (EC 2.4.2.18). Genes: trpD (WG78_02300, A0A0N0GR93)
  N-(5-phospho-beta-D-ribosyl)anthranilate + diphosphate = 5-phospho-alpha-D-ribose 1-diphosphate + anthranilate [RHEA:11768]
Step 3 of 5: phosphoribosylanthranilate isomerase (EC 5.3.1.24). Genes: trpF (WG78_12935, A0A0N0GNQ6)
  N-(5-phospho-beta-D-ribosyl)anthranilate = 1-(2-carboxyphenylamino)-1-deoxy-D-ribulose 5-phosphate [RHEA:21540]
Step 4 of 5: indole-3-glycerol-phosphate synthase (EC 4.1.1.48). Genes: trpC (WG78_02305, A0A0N0XLE6)
  1-(2-carboxyphenylamino)-1-deoxy-D-ribulose 5-phosphate + H(+) = (1S,2R)-1-C-(indol-3-yl)glycerol 3-phosphate + CO2 + H2O [RHEA:23476]
Step 5 of 5: tryptophan synthase (EC 4.2.1.20). Genes: trpB (WG78_12940, A0A0N0GNG0), trpA (WG78_12945, A0A0N0GNI9)
  (1S,2R)-1-C-(indol-3-yl)glycerol 3-phosphate + L-serine = D-glyceraldehyde 3-phosphate + L-tryptophan + H2O [RHEA:10532]
